L-isoleucine biosynthesis in Acinetobacter apis

Class: Amino-acid biosynthesis. Proteins placed by automatic annotation (unreviewed entries).

Sub-pathway: 2-oxobutanoate from L-threonine
Step 1 of 1: threonine ammonia-lyase (EC 4.3.1.19). Genes: ilvA (SAMN05444584_0624, A0A217EDV9)
  L-threonine = 2-oxobutanoate + NH4(+) [RHEA:22108]

Sub-pathway: L-isoleucine from 2-oxobutanoate
Step 1 of 4: acetolactate synthase (EC 2.2.1.6). Genes: SAMN05444584_1822 (A0A217EH78), SAMN05444584_1821 (A0A217EI20)
  2 pyruvate + H(+) = (2S)-2-acetolactate + CO2 [RHEA:25249]
Step 2 of 4: ketol-acid reductoisomerase (NADP(+)) (EC 1.1.1.86); ketol-acid reductoisomerase [NAD(P)(+)] (EC 1.1.1.383). Genes: ilvC (SAMN05444584_1823, A0A217EHR5)
  (2R)-2,3-dihydroxy-3-methylbutanoate + NADP(+) = (2S)-2-acetolactate + NADPH + H(+) [RHEA:22068]
  (2R,3R)-2,3-dihydroxy-3-methylpentanoate + NADP(+) = (S)-2-ethyl-2-hydroxy-3-oxobutanoate + NADPH + H(+) [RHEA:13493]
Step 3 of 4: dihydroxy-acid dehydratase (EC 4.2.1.9). Genes: ilvD (SAMN05444584_1623, A0A217EH61)
  (2R,3R)-2,3-dihydroxy-3-methylpentanoate = (S)-3-methyl-2-oxopentanoate + H2O [RHEA:27694]
  (2R)-2,3-dihydroxy-3-methylbutanoate = 3-methyl-2-oxobutanoate + H2O [RHEA:24809]
Step 4 of 4: branched-chain-amino-acid transaminase (EC 2.6.1.42). Genes: ilvE (SAMN05444584_1865, A0A217EHC4)
  L-isoleucine + 2-oxoglutarate = (S)-3-methyl-2-oxopentanoate + L-glutamate [RHEA:24801]
  L-leucine + 2-oxoglutarate = 4-methyl-2-oxopentanoate + L-glutamate [RHEA:18321]
  L-valine + 2-oxoglutarate = 3-methyl-2-oxobutanoate + L-glutamate [RHEA:24813]
